L-leucine biosynthesis in Nocardiopsis flavescens

Class: Amino-acid biosynthesis. Proteins placed by automatic annotation (unreviewed entries).

Sub-pathway: L-leucine from 3-methyl-2-oxobutanoate
Step 1 of 4: 2-isopropylmalate synthase (EC 2.3.3.13). Genes: leuA (SAMN05421803_102264, A0A1M6EFQ4)
  3-methyl-2-oxobutanoate + acetyl-CoA + H2O = (2S)-2-isopropylmalate + CoA + H(+) [RHEA:21524]
Step 2 of 4: 3-isopropylmalate dehydratase (EC 4.2.1.33). Genes: leuD (SAMN05421803_107226, A0A1M6KM86), leuC (SAMN05421803_107227, A0A1M6KMC7)
  (2R,3S)-3-isopropylmalate = (2S)-2-isopropylmalate [RHEA:32287]
Step 4 of 4: branched-chain-amino-acid transaminase (EC 2.6.1.42). Genes: SAMN05421803_11184 (A0A1M6N6P1)
  L-isoleucine + 2-oxoglutarate = (S)-3-methyl-2-oxopentanoate + L-glutamate [RHEA:24801]
  L-leucine + 2-oxoglutarate = 4-methyl-2-oxopentanoate + L-glutamate [RHEA:18321]
  L-valine + 2-oxoglutarate = 3-methyl-2-oxobutanoate + L-glutamate [RHEA:24813]
Step 4 of 4: branched-chain-amino-acid transaminase (EC 2.6.1.42). Genes: SAMN05421803_107242 (A0A1M6KN92)
  L-valine + 2-oxoglutarate = 3-methyl-2-oxobutanoate + L-glutamate [RHEA:24813]
  L-leucine + 2-oxoglutarate = 4-methyl-2-oxopentanoate + L-glutamate [RHEA:18321]
  L-isoleucine + 2-oxoglutarate = (S)-3-methyl-2-oxopentanoate + L-glutamate [RHEA:24801]
